One subsystem of AGORA2 Comamonas terrigena FDAARGOS 394 pRIID 98, a genome-scale metabolic model of Comamonas terrigena FDAARGOS 394 pRIID 98, version 2.01: 3 reactions and 3 genes.

reaction | equation | compartment | EC | gene rule | PMID
D-Fructose 1-Phosphate D-Glyceraldehyde-3-Phosphate-Lyase | D-Fructose 1-phosphate ⇌ Dihydroxyacetone phosphate + D-Glyceraldehyde | cytosol | 4.1.2.13 | CRM82_RS02085 | -
Phosphomannomutase | D-Mannose 1-phosphate ⇌ D-Mannose 6-phosphate | cytosol | 5.4.2.8 | CRM82_RS13575 | -
Mannose-6-Phosphate Isomerase | D-Mannose 6-phosphate ⇌ D-Fructose 6-phosphate | cytosol | 5.3.1.8 | CRM82_RS16700 | -

Genes: CRM82_RS02085, CRM82_RS16700, CRM82_RS13575

Subsystem: Fructose and mannose metabolism